Cell Envelope Biosynthesis in Rhodococcus tukisamuensis NBRC 100609
Subsystem of EMBL GEMs Rhodococcus tukisamuensis NBRC 100609, a genome-scale metabolic model of Rhodococcus tukisamuensis NBRC 100609. It holds 110 reactions and 50 genes.
The model file names no subsystems; reactions are grouped by the subsystem or pathway that their identifiers have in BiGG, VMH, KEGG or MetaCyc, so a group may be only a fragment of its pathway.

reaction | equation | compartment | EC | gene rule | PMID
3-oxoacyl-[acyl-carrier-protein] reductase (n-C4:0) | Acetoacetyl-ACP + H+ + NADPH <-> (3R)-3-Hydroxyacyl-[acyl-carrier protein] + NADP+ | cytosol | 1.1.1.100 | WP_072843136.1 or WP_072843318.1 or WP_072843525.1 or WP_072844749.1 or WP_072846281.1 or WP_072847261.1 or WP_072847360.1 | -
3-hydroxyacyl-[acyl-carrier-protein] dehydratase (n-C4:0) | (3R)-3-Hydroxyacyl-[acyl-carrier protein] -> But-2-enoyl-[acyl-carrier protein] + H2O | cytosol | 4.2.1.58 | - | -
Enoyl-[acyl-carrier-protein] reductase (NADH) (n-C4:0) | But-2-enoyl-[acyl-carrier protein] + H+ + NADH -> Butyryl-ACP (n-C4:0ACP) + NAD+ | cytosol | 2.3.1.- | WP_072844450.1 | -
3-oxoacyl-[acyl-carrier-protein] synthase (n-C6:0) | Butyryl-ACP (n-C4:0ACP) + H+ + Malonyl-[acyl-carrier protein] -> 3-Oxohexanoyl-[acyl-carrier protein] + Acyl carrier protein + CO2 | cytosol | 2.3.1.86 | WP_083577498.1 | -
3-oxoacyl-[acyl-carrier-protein] reductase (n-C6:0) | 3-Oxohexanoyl-[acyl-carrier protein] + H+ + NADPH <-> (R)-3-Hydroxyhexanoyl-[acyl-carrier protein] + NADP+ | cytosol | 2.3.1.86 | WP_072843136.1 or WP_072843318.1 or WP_072843525.1 or WP_072844749.1 or WP_072846281.1 or WP_072847261.1 or WP_072847360.1 | -
3-hydroxyacyl-[acyl-carrier-protein] dehydratase (n-C6:0) | (R)-3-Hydroxyhexanoyl-[acyl-carrier protein] -> H2O + Trans-Hex-2-enoyl-[acyl-carrier protein] | cytosol | 4.2.1.59 | - | -
Enoyl-[acyl-carrier-protein] reductase (NADH) (n-C6:0) | H+ + NADH + Trans-Hex-2-enoyl-[acyl-carrier protein] -> Hexanoyl-ACP (n-C6:0ACP) + NAD+ | cytosol | 2.3.1.- | WP_072844450.1 | -
3-oxoacyl-[acyl-carrier-protein] synthase (n-C8:0) | H+ + Hexanoyl-ACP (n-C6:0ACP) + Malonyl-[acyl-carrier protein] -> 3-Oxooctanoyl-[acyl-carrier protein] + Acyl carrier protein + CO2 | cytosol | 2.3.1.86 | WP_083577498.1 | -
3-oxoacyl-[acyl-carrier-protein] reductase (n-C8:0) | 3-Oxooctanoyl-[acyl-carrier protein] + H+ + NADPH <-> (R)-3-Hydroxyoctanoyl-[acyl-carrier protein] + NADP+ | cytosol | 2.3.1.86 | WP_072843136.1 or WP_072843318.1 or WP_072843525.1 or WP_072844749.1 or WP_072846281.1 or WP_072847261.1 or WP_072847360.1 | -
3-hydroxyacyl-[acyl-carrier-protein] dehydratase (n-C8:0) | (R)-3-Hydroxyoctanoyl-[acyl-carrier protein] -> H2O + Trans-Oct-2-enoyl-[acyl-carrier protein] | cytosol | 4.2.1.59 | - | -
Enoyl-[acyl-carrier-protein] reductase (NADH) (n-C8:0) | H+ + NADH + Trans-Oct-2-enoyl-[acyl-carrier protein] -> NAD+ + Octanoyl-ACP (n-C8:0ACP) | cytosol | 2.3.1.- | WP_072844450.1 | -
3-oxoacyl-[acyl-carrier-protein] synthase (n-C10:0) | H+ + Malonyl-[acyl-carrier protein] + Octanoyl-ACP (n-C8:0ACP) -> 3-Oxodecanoyl-[acyl-carrier protein] + Acyl carrier protein + CO2 | cytosol | 2.3.1.86 | WP_083577498.1 | -
3-oxoacyl-[acyl-carrier-protein] reductase (n-C10:0) | 3-Oxodecanoyl-[acyl-carrier protein] + H+ + NADPH <-> (R)-3-Hydroxydecanoyl-[acyl-carrier protein] + NADP+ | cytosol | 2.3.1.86 | WP_072843136.1 or WP_072843318.1 or WP_072843525.1 or WP_072844749.1 or WP_072846281.1 or WP_072847261.1 or WP_072847360.1 | -
3-hydroxyacyl-[acyl-carrier-protein] dehydratase (n-C10:0) | (R)-3-Hydroxydecanoyl-[acyl-carrier protein] -> H2O + Trans-Dec-2-enoyl-[acyl-carrier protein] | cytosol | 4.2.1.59 | - | -
Enoyl-[acyl-carrier-protein] reductase (NADH) (n-C10:0) | H+ + NADH + Trans-Dec-2-enoyl-[acyl-carrier protein] -> Decanoyl-ACP (n-C10:0ACP) + NAD+ | cytosol | 2.3.1.- | WP_072844450.1 | -
3-oxoacyl-[acyl-carrier-protein] synthase (n-C12:0) | Decanoyl-ACP (n-C10:0ACP) + H+ + Malonyl-[acyl-carrier protein] -> 3-Oxododecanoyl-[acyl-carrier protein] + Acyl carrier protein + CO2 | cytosol | 2.3.1.86 | WP_083577498.1 | -
3-oxoacyl-[acyl-carrier-protein] reductase (n-C12:0) | 3-Oxododecanoyl-[acyl-carrier protein] + H+ + NADPH <-> (R)-3-Hydroxydodecanoyl-[acyl-carrier protein] + NADP+ | cytosol | 2.3.1.86 | WP_072843136.1 or WP_072843318.1 or WP_072843525.1 or WP_072844749.1 or WP_072846281.1 or WP_072847261.1 or WP_072847360.1 | -
3-hydroxyacyl-[acyl-carrier-protein] dehydratase (n-C12:0) | (R)-3-Hydroxydodecanoyl-[acyl-carrier protein] -> H2O + Trans-Dodec-2-enoyl-[acyl-carrier protein] | cytosol | 4.2.1.59 | - | -
Enoyl-[acyl-carrier-protein] reductase (NADH) (n-C12:0) | H+ + NADH + Trans-Dodec-2-enoyl-[acyl-carrier protein] -> Dodecanoyl-ACP (n-C12:0ACP) + NAD+ | cytosol | 2.3.1.- | WP_072844450.1 | -
3-oxoacyl-[acyl-carrier-protein] synthase (n-C14:0) | Dodecanoyl-ACP (n-C12:0ACP) + H+ + Malonyl-[acyl-carrier protein] -> 3-Oxotetradecanoyl-[acyl-carrier protein] + Acyl carrier protein + CO2 | cytosol | 2.3.1.86 | WP_083577498.1 | -
3-oxoacyl-[acyl-carrier-protein] reductase (n-C14:0) | 3-Oxotetradecanoyl-[acyl-carrier protein] + H+ + NADPH <-> (R)-3-Hydroxytetradecanoyl-[acyl-carrier protein] + NADP+ | cytosol | 2.3.1.86 | WP_072843136.1 or WP_072843318.1 or WP_072843525.1 or WP_072844749.1 or WP_072846281.1 or WP_072847261.1 or WP_072847360.1 | -
3-hydroxyacyl-[acyl-carrier-protein] dehydratase (n-C14:0) | (R)-3-Hydroxytetradecanoyl-[acyl-carrier protein] -> H2O + Trans-Tetradec-2-enoyl-[acyl-carrier protein] | cytosol | 4.2.1.59 | - | -
Enoyl-[acyl-carrier-protein] reductase (NADH) (n-C14:0) | H+ + NADH + Trans-Tetradec-2-enoyl-[acyl-carrier protein] -> Myristoyl-ACP (n-C14:0ACP) + NAD+ | cytosol | 2.3.1.- | WP_072844450.1 | -
3-oxoacyl-[acyl-carrier-protein] synthase (n-C16:0) | H+ + Malonyl-[acyl-carrier protein] + Myristoyl-ACP (n-C14:0ACP) -> 3-Oxohexadecanoyl-[acyl-carrier protein] + Acyl carrier protein + CO2 | cytosol | 2.3.1.86 | WP_083577498.1 | -
3-oxoacyl-[acyl-carrier-protein] reductase (n-C16:0) | 3-Oxohexadecanoyl-[acyl-carrier protein] + H+ + NADPH <-> R-3-hydroxypalmitoyl-[acyl-carrier protein] + NADP+ | cytosol | 2.3.1.86 | WP_072843136.1 or WP_072843318.1 or WP_072843525.1 or WP_072844749.1 or WP_072846281.1 or WP_072847261.1 or WP_072847360.1 | -
3-hydroxyacyl-[acyl-carrier-protein] dehydratase (n-C16:0) | R-3-hydroxypalmitoyl-[acyl-carrier protein] -> H2O + Trans-Hexadec-2-enoyl-[acyl-carrier protein] | cytosol | 4.2.1.59 | - | -
Enoyl-[acyl-carrier-protein] reductase (NADH) (n-C16:0) | H+ + NADH + Trans-Hexadec-2-enoyl-[acyl-carrier protein] -> NAD+ + Palmitoyl-ACP (n-C16:0ACP) | cytosol | 1.3.1.9 | WP_072844450.1 | -
3-oxoacyl-[acyl-carrier-protein] synthase (n-C18:0) | H+ + Malonyl-[acyl-carrier protein] + Palmitoyl-ACP (n-C16:0ACP) -> 3-Oxooctadecanoyl-[acyl-carrier protein] + Acyl carrier protein + CO2 | cytosol | 2.3.1.41 | WP_083577498.1 | -
3-oxoacyl-[acyl-carrier-protein] reductase (n-C18:0) | 3-Oxooctadecanoyl-[acyl-carrier protein] + H+ + NADPH <-> (R)-3-Hydroxyoctadecanoyl-[acyl-carrier protein] + NADP+ | cytosol | 1.1.1.100 | WP_072843136.1 or WP_072843318.1 or WP_072843525.1 or WP_072844749.1 or WP_072846281.1 or WP_072847261.1 or WP_072847360.1 | -
3-hydroxyacyl-[acyl-carrier-protein] dehydratase (n-C18:0) | (R)-3-Hydroxyoctadecanoyl-[acyl-carrier protein] -> H2O + Trans-octadec-2-enoyl-[acyl-carrier protein] | cytosol | 4.2.1.61 | - | -
Enoyl-[acyl-carrier-protein] reductase (NADH) (n-C18:0) | H+ + NADH + Trans-octadec-2-enoyl-[acyl-carrier protein] -> NAD+ + Octadecanoyl-ACP (n-C18:0ACP) | cytosol | 1.3.1.9 | WP_072844450.1 | -
Acyl-[acyl-carrier-protein] synthetase (n-C14:0) | Acyl carrier protein + ATP + Tetradecanoate (n-C14:0) -> AMP + Myristoyl-ACP (n-C14:0ACP) + Diphosphate | cytosol | 6.2.1.20 | WP_072843266.1 | -
Acyl-[acyl-carrier-protein] synthetase  (n-C14:1) | Acyl carrier protein + ATP + Tetradecenoate (n-C14:1) -> AMP + Diphosphate + Cis-tetradec-7-enoyl-[acyl-carrier protein] (n-C14:1) | cytosol | 6.2.1.20 | WP_072843266.1 | -
3-oxoacyl-[acyl-carrier-protein] synthase (n-C16:1) | H+ + Malonyl-[acyl-carrier protein] + Cis-tetradec-7-enoyl-[acyl-carrier protein] (n-C14:1) -> 3-oxo-cis-palm-9-eoyl-[acyl-carrier protein] + Acyl carrier protein + CO2 | cytosol | 2.3.1.41 | WP_083577498.1 | -
3-oxoacyl-[acyl-carrier-protein] reductase (n-C16:1) | 3-oxo-cis-palm-9-eoyl-[acyl-carrier protein] + H+ + NADPH -> (R)-3-hydroxy-cis-palm-9-eoyl-[acyl-carrier protein] + NADP+ | cytosol | 1.1.1.100 | WP_072843136.1 or WP_072843318.1 or WP_072843525.1 or WP_072844749.1 or WP_072846281.1 or WP_072847261.1 or WP_072847360.1 | -
3-hydroxyacyl-[acyl-carrier-protein] dehydratase (n-C16:1) | (R)-3-hydroxy-cis-palm-9-eoyl-[acyl-carrier protein] -> H2O + Trans-3-cis-9-palmitoleoyl-[acyl-carrier protein] | cytosol | 4.2.1.61 | - | -
Enoyl-[acyl-carrier-protein] reductase (NADH) (n-C16:1) | H+ + NADH + Trans-3-cis-9-palmitoleoyl-[acyl-carrier protein] -> Cis-hexadec-9-enoyl-[acyl-carrier protein] (n-C16:1) + NAD+ | cytosol | 1.3.1.9 | WP_072844450.1 | -
3-oxoacyl-[acyl-carrier-protein] synthase (n-C18:1) | H+ + Cis-hexadec-9-enoyl-[acyl-carrier protein] (n-C16:1) + Malonyl-[acyl-carrier protein] -> 3-oxo-cis-vacc-11-enoyl-[acyl-carrier protein] + Acyl carrier protein + CO2 | cytosol | 2.3.1.179 | WP_083577498.1 | -
3-oxoacyl-[acyl-carrier-protein] reductase (n-C18:1) | 3-oxo-cis-vacc-11-enoyl-[acyl-carrier protein] + H+ + NADPH -> (R)-3-hydroxy-cis-vacc-11-enoyl-[acyl-carrier protein] + NADP+ | cytosol | 1.1.1.100 | WP_072843136.1 or WP_072843318.1 or WP_072843525.1 or WP_072844749.1 or WP_072846281.1 or WP_072847261.1 or WP_072847360.1 | -
3-hydroxyacyl-[acyl-carrier-protein] dehydratase (n-C18:1) | (R)-3-hydroxy-cis-vacc-11-enoyl-[acyl-carrier protein] -> H2O + Trans-3-cis-11-vacceoyl-[acyl-carrier protein] | cytosol | 4.2.1.61 | - | -
Enoyl-[acyl-carrier-protein] reductase (NADH) (n-C18:1) | H+ + NADH + Trans-3-cis-11-vacceoyl-[acyl-carrier protein] -> NAD+ + Cis-octadec-11-enoyl-[acyl-carrier protein] (n-C18:1) | cytosol | 1.3.1.9 | WP_072844450.1 | -
Acyl-[acyl-carrier-protein] synthetase  (n-C16:0) | Acyl carrier protein + ATP + Hexadecanoate (n-C16:0) -> AMP + Palmitoyl-ACP (n-C16:0ACP) + Diphosphate | cytosol | 6.2.1.20 | WP_072843266.1 | -
Acyl-[acyl-carrier-protein] synthetase  (n-C16:1) | Acyl carrier protein + ATP + Hexadecenoate (n-C16:1) -> AMP + Cis-hexadec-9-enoyl-[acyl-carrier protein] (n-C16:1) + Diphosphate | cytosol | - | WP_072843266.1 | -
Acyl-[acyl-carrier-protein] synthetase  (n-C18:1) | Acyl carrier protein + ATP + Octadecenoate (n-C18:1) -> AMP + Cis-octadec-11-enoyl-[acyl-carrier protein] (n-C18:1) + Diphosphate | cytosol | - | WP_072843266.1 | -
Acyl-[acyl-carrier-protein] synthetase  (n-C18:0) | Acyl carrier protein + ATP + Octadecanoate (n-C18:0) -> AMP + Octadecanoyl-ACP (n-C18:0ACP) + Diphosphate | cytosol | 6.2.1.20 | WP_072843266.1 | -
Acyl-[acyl-carrier-protein] synthetase  (n-C12:0) | Acyl carrier protein + ATP + Dodecanoate (n-C12:0) -> AMP + Dodecanoyl-ACP (n-C12:0ACP) + Diphosphate | cytosol | 6.2.1. | WP_072843266.1 | -
Acyl-[acyl-carrier-protein] synthetase  (n-C10:0) | Acyl carrier protein + ATP + Decanoate (n-C10:0) -> AMP + Decanoyl-ACP (n-C10:0ACP) + Diphosphate | cytosol | 6.2.1.20 | WP_072843266.1 | -
Acyl-[acyl-carrier-protein] synthetase  (n-C8:0) | Acyl carrier protein + ATP + Octanoate (n-C8:0) -> AMP + Octanoyl-ACP (n-C8:0ACP) + Diphosphate | cytosol | 6.2.1. | WP_072843266.1 | -
Trans-2-decenoyl-ACP isomerase | Trans-Dec-2-enoyl-[acyl-carrier protein] <-> Cis-dec-3-enoyl-[acyl-carrier protein] (n-C10:1) | cytosol | - | - | -
3-oxoacyl-[acyl-carrier-protein] synthase (n-C12:1) | Cis-dec-3-enoyl-[acyl-carrier protein] (n-C10:1) + H+ + Malonyl-[acyl-carrier protein] -> 3-oxo-cis-dodec-5-enoyl-[acyl-carrier protein] + Acyl carrier protein + CO2 | cytosol | 2.3.1.41 | WP_083577498.1 | -
3-oxoacyl-[acyl-carrier-protein] reductase (n-C12:1) | 3-oxo-cis-dodec-5-enoyl-[acyl-carrier protein] + H+ + NADPH -> (R)-3-hydroxy-cis-dodec-5-enoyl-[acyl-carrier protein] + NADP+ | cytosol | 1.1.1.100 | WP_072843136.1 or WP_072843318.1 or WP_072843525.1 or WP_072844749.1 or WP_072846281.1 or WP_072847261.1 or WP_072847360.1 | -
3-hydroxyacyl-[acyl-carrier-protein] dehydratase (n-C12:1) | (R)-3-hydroxy-cis-dodec-5-enoyl-[acyl-carrier protein] -> H2O + Trans-3-cis-5-dodecenoyl-[acyl-carrier protein] | cytosol | 4.2.1.61 | - | -
Enoyl-[acyl-carrier-protein] reductase (NADH) (n-C12:1) | H+ + NADH + Trans-3-cis-5-dodecenoyl-[acyl-carrier protein] -> Cis-dodec-5-enoyl-[acyl-carrier protein] (n-C12:1) + NAD+ | cytosol | 1.3.1.9 | WP_072844450.1 | -
3-oxoacyl-[acyl-carrier-protein] synthase (n-C14:1) | Cis-dodec-5-enoyl-[acyl-carrier protein] (n-C12:1) + H+ + Malonyl-[acyl-carrier protein] -> 3-oxo-cis-myristol-7-eoyl-[acyl-carrier protein] + Acyl carrier protein + CO2 | cytosol | 2.3.1.41 | WP_083577498.1 | -
3-oxoacyl-[acyl-carrier-protein] reductase (n-C14:1) | 3-oxo-cis-myristol-7-eoyl-[acyl-carrier protein] + H+ + NADPH -> (R)-3-hydroxy-cis-myristol-7-eoyl-[acyl-carrier protein] + NADP+ | cytosol | 1.1.1.100 | WP_072843136.1 or WP_072843318.1 or WP_072843525.1 or WP_072844749.1 or WP_072846281.1 or WP_072847261.1 or WP_072847360.1 | -
3-hydroxyacyl-[acyl-carrier-protein] dehydratase (n-C14:1) | (R)-3-hydroxy-cis-myristol-7-eoyl-[acyl-carrier protein] -> H2O + Trans-3-cis-7-myristoleoyl-[acyl-carrier protein] | cytosol | 4.2.1.61 | - | -
Enoyl-[acyl-carrier-protein] reductase (NADH) (n-C14:1) | H+ + NADH + Trans-3-cis-7-myristoleoyl-[acyl-carrier protein] -> NAD+ + Cis-tetradec-7-enoyl-[acyl-carrier protein] (n-C14:1) | cytosol | 1.3.1.9 | WP_072844450.1 | -
D-alanine-D-alanine ligase (reversible) | 2 D-Alanine + ATP <-> ADP + D-Alanyl-D-alanine + H+ + Phosphate | cytosol | 6.3.2.4 | WP_072845188.1 | -
UDP-N-acetylmuramoyl-L-alanyl-D-glutamyl-meso-2,6-diaminopimeloyl-D-alanyl-D-alanine synthetase | D-Alanyl-D-alanine + ATP + UDP-N-acetylmuramoyl-L-alanyl-D-gamma-glutamyl-meso-2,6-diaminopimelate -> ADP + H+ + Phosphate + UDP-N-acetylmuramoyl-L-alanyl-D-glutamyl-meso-2,6-diaminopimeloyl-D-alanyl-D-alanine | cytosol | 6.3.2.10 | WP_072846269.1 | -
Phospho-N-acetylmuramoyl-pentapeptide-transferase (meso-2,6-diaminopimelate) | Undecaprenyl phosphate + UDP-N-acetylmuramoyl-L-alanyl-D-glutamyl-meso-2,6-diaminopimeloyl-D-alanyl-D-alanine -> Undecaprenyl-diphospho-N-acetylmuramoyl-L-alanyl-D-glutamyl-meso-2,6-diaminopimeloyl-D-alanyl-D-alanine + UMP | cytosol | 2.7.8.13 | WP_072846268.1 | -
UDP-N-acetylglucosamine-N-acetylmuramyl-(pentapeptide)pyrophosphoryl-undecaprenol N-acetylglucosamine transferase | UDP-N-acetyl-D-glucosamine + Undecaprenyl-diphospho-N-acetylmuramoyl-L-alanyl-D-glutamyl-meso-2,6-diaminopimeloyl-D-alanyl-D-alanine -> H+ + Undecaprenyl-diphospho-N-acetylmuramoyl-(N-acetylglucosamine)-L-ala-D-glu-meso-2,6-diaminopimeloyl-D-ala-D-ala + UDP | cytosol | 2.4.1.227 | WP_072846266.1 | -
Ethanolamine ammonia-lyase | Ethanolamine -> Acetaldehyde + Ammonium | cytosol | 4.3.1.7 | WP_072842767.1 and WP_072842853.1 | -
Fatty-acid-CoA ligase (decanoate transport via vectoral Co-A coupling) | ATP [cytosol] + CoA [cytosol] + Decanoate (n-C10:0) [periplasm] + H+ [periplasm] -> AMP [cytosol] + Decanoyl-CoA (n-C10:0CoA) [cytosol] + H+ [cytosol] + Diphosphate [cytosol] | several | - | WP_072842486.1 or WP_072842535.1 or WP_072842605.1 or WP_072843266.1 or WP_072846340.1 or WP_072846482.1 or WP_072847231.1 or WP_072847242.1 or WP_083577012.1 | -
Fatty-acid-CoA thioesterase (decanoate) | Decanoyl-CoA (n-C10:0CoA) + H2O -> CoA + Decanoate (n-C10:0) + H+ | cytosol | 3.1.2.2 | WP_072845159.1 | -
Fatty-acid-CoA ligase (dodecanoate transport via vectoral Co-A coupling) | ATP [cytosol] + CoA [cytosol] + Dodecanoate (n-C12:0) [periplasm] + H+ [periplasm] -> AMP [cytosol] + Dodecanoyl-CoA (n-C12:0CoA) [cytosol] + H+ [cytosol] + Diphosphate [cytosol] | several | - | WP_072842486.1 or WP_072842535.1 or WP_072842605.1 or WP_072843266.1 or WP_072846340.1 or WP_072846482.1 or WP_072847231.1 or WP_072847242.1 or WP_083577012.1 | -
Fatty-acid-CoA thioesterase (dodecanoate) | Dodecanoyl-CoA (n-C12:0CoA) + H2O -> CoA + Dodecanoate (n-C12:0) + H+ | cytosol | 3.1.2.2 | WP_072845159.1 | -
Fatty-acid-CoA ligase (tetradecanoate transport via vectoral Co-A coupling) | ATP [cytosol] + CoA [cytosol] + H+ [periplasm] + Tetradecanoate (n-C14:0) [periplasm] -> AMP [cytosol] + H+ [cytosol] + Diphosphate [cytosol] + Tetradecanoyl-CoA (n-C14:0CoA) [cytosol] | several | - | WP_072842486.1 or WP_072842535.1 or WP_072842605.1 or WP_072843266.1 or WP_072846340.1 or WP_072846482.1 or WP_072847231.1 or WP_072847242.1 or WP_083577012.1 | -
Fatty-acid-CoA thioesterase (tetradecanoate) | H2O + Tetradecanoyl-CoA (n-C14:0CoA) -> CoA + H+ + Tetradecanoate (n-C14:0) | cytosol | 3.1.2.2 | WP_072845159.1 or WP_072845649.1 | -
Fatty-acid-CoA ligase (tetradecenoate transport via vectoral Co-A coupling) | ATP [cytosol] + CoA [cytosol] + H+ [periplasm] + Tetradecenoate (n-C14:1) [periplasm] -> AMP [cytosol] + H+ [cytosol] + Diphosphate [cytosol] + Tetradecenoyl-CoA (n-C14:1CoA) [cytosol] | several | - | WP_072842486.1 or WP_072842535.1 or WP_072842605.1 or WP_072843266.1 or WP_072846482.1 or WP_072847231.1 or WP_072847242.1 or WP_083577012.1 | -
Fatty-acid-CoA thioesterase (tetradecenoate) | H2O + Tetradecenoyl-CoA (n-C14:1CoA) -> CoA + H+ + Tetradecenoate (n-C14:1) | cytosol | - | WP_072845159.1 | -
Fatty-acid-CoA ligase (hexadecanoate transport via vectoral Co-A coupling) | ATP [cytosol] + CoA [cytosol] + H+ [periplasm] + Hexadecanoate (n-C16:0) [periplasm] -> AMP [cytosol] + H+ [cytosol] + Palmitoyl-CoA (n-C16:0CoA) [cytosol] + Diphosphate [cytosol] | several | - | WP_072842486.1 or WP_072842535.1 or WP_072842605.1 or WP_072843266.1 or WP_072846340.1 or WP_072846482.1 or WP_072847231.1 or WP_072847242.1 or WP_083577012.1 | -
Fatty-acid-CoA thioesterase (hexadecanoate) | H2O + Palmitoyl-CoA (n-C16:0CoA) -> CoA + H+ + Hexadecanoate (n-C16:0) | cytosol | 3.1.2.22 | WP_072845159.1 or WP_072845649.1 | -
Fatty-acid-CoA ligase (hexadecenoate transport via vectoral Co-A coupling) | ATP [cytosol] + CoA [cytosol] + H+ [periplasm] + Hexadecenoate (n-C16:1) [periplasm] -> AMP [cytosol] + H+ [cytosol] + Hexadecenoyl-CoA (n-C16:1CoA) [cytosol] + Diphosphate [cytosol] | several | - | WP_072842486.1 or WP_072842535.1 or WP_072842605.1 or WP_072843266.1 or WP_072846482.1 or WP_072847231.1 or WP_072847242.1 or WP_083577012.1 | -
Fatty-acid-CoA thioesterase (hexadecenoate) | H2O + Hexadecenoyl-CoA (n-C16:1CoA) -> CoA + H+ + Hexadecenoate (n-C16:1) | cytosol | - | WP_072845159.1 | -
Fatty-acid-CoA ligase (octadecanoate transport via vectoral Co-A coupling) | ATP [cytosol] + CoA [cytosol] + H+ [periplasm] + Octadecanoate (n-C18:0) [periplasm] -> AMP [cytosol] + H+ [cytosol] + Diphosphate [cytosol] + Stearoyl-CoA (n-C18:0CoA) [cytosol] | several | - | WP_072842486.1 or WP_072842535.1 or WP_072842605.1 or WP_072843266.1 or WP_072846482.1 or WP_072847231.1 or WP_072847242.1 or WP_083577012.1 | -
Fatty-acid-CoA thioesterase (octadecanoate) | H2O + Stearoyl-CoA (n-C18:0CoA) -> CoA + H+ + Octadecanoate (n-C18:0) | cytosol | 3.1.2.2 | WP_072845159.1 or WP_072845649.1 | -
Fatty-acid-CoA ligase (octadecenoate transport via vectoral Co-A coupling) | ATP [cytosol] + CoA [cytosol] + H+ [periplasm] + Octadecenoate (n-C18:1) [periplasm] -> AMP [cytosol] + H+ [cytosol] + Octadecenoyl-CoA (n-C18:1CoA) [cytosol] + Diphosphate [cytosol] | several | - | WP_072842486.1 or WP_072842535.1 or WP_072842605.1 or WP_072843266.1 or WP_072846482.1 or WP_072847231.1 or WP_072847242.1 or WP_083577012.1 | -
Fatty-acid-CoA thioesterase (octadecenoate) | H2O + Octadecenoyl-CoA (n-C18:1CoA) -> CoA + H+ + Octadecenoate (n-C18:1) | cytosol | - | WP_072845159.1 | -
Fatty-acid-CoA ligase (hexanoate transport via vectoral Co-A coupling) | ATP [cytosol] + CoA [cytosol] + H+ [periplasm] + Hexanoate (n-C6:0) [periplasm] -> AMP [cytosol] + H+ [cytosol] + Hexanoyl-CoA (n-C6:0CoA) [cytosol] + Diphosphate [cytosol] | several | - | WP_072842486.1 or WP_072842535.1 or WP_072842605.1 or WP_072843266.1 or WP_072846340.1 or WP_072846482.1 or WP_072847231.1 or WP_072847242.1 or WP_083577012.1 | -
Fatty-acid-CoA thioesterase (hexanoate) | H2O + Hexanoyl-CoA (n-C6:0CoA) -> CoA + H+ + Hexanoate (n-C6:0) | cytosol | - | WP_072845159.1 | -
Fatty-acid-CoA ligase (octanoate transport via vectoral Co-A coupling) | ATP [cytosol] + CoA [cytosol] + H+ [periplasm] + Octanoate (n-C8:0) [periplasm] -> AMP [cytosol] + H+ [cytosol] + Octanoyl-CoA (n-C8:0CoA) [cytosol] + Diphosphate [cytosol] | several | - | WP_072842486.1 or WP_072842535.1 or WP_072842605.1 or WP_072843266.1 or WP_072846340.1 or WP_072846482.1 or WP_072847231.1 or WP_072847242.1 or WP_083577012.1 | -
Fatty-acid-CoA thioesterase (octanoate) | H2O + Octanoyl-CoA (n-C8:0CoA) -> CoA + H+ + Octanoate (n-C8:0) | cytosol | - | WP_072845159.1 | -
Glucosamine-1-phosphate N-acetyltransferase | Acetyl-CoA + D-Glucosamine 1-phosphate -> N-Acetyl-D-glucosamine 1-phosphate + CoA + H+ | cytosol | 2.3.1.157 | WP_072845372.1 | -
UDP-N-acetylglucosamine diphosphorylase | N-Acetyl-D-glucosamine 1-phosphate + H+ + UTP -> Diphosphate + UDP-N-acetyl-D-glucosamine | cytosol | 2.7.7.23 | WP_072845372.1 | -
UDP-N-acetylglucosamine 1-carboxyvinyltransferase | Phosphoenolpyruvate + UDP-N-acetyl-D-glucosamine -> Phosphate + UDP-N-acetyl-3-O-(1-carboxyvinyl)-D-glucosamine | cytosol | 2.5.1.7 | WP_072846393.1 | -
UDP-N-acetylenolpyruvoylglucosamine reductase | H+ + NADPH + UDP-N-acetyl-3-O-(1-carboxyvinyl)-D-glucosamine -> NADP+ + UDP-N-acetylmuramate | cytosol | 1.3.1.98 | WP_083577004.1 | -
UDP-N-acetylmuramoyl-L-alanine synthetase | L-Alanine + ATP + UDP-N-acetylmuramate -> ADP + H+ + Phosphate + UDP-N-acetylmuramoyl-L-alanine | cytosol | 6.3.2.8 | WP_072846265.1 | -
UDP-N-acetylmuramoyl-L-alanyl-D-glutamate synthetase | ATP + D-Glutamate + UDP-N-acetylmuramoyl-L-alanine -> ADP + H+ + Phosphate + UDP-N-acetylmuramoyl-L-alanyl-D-glutamate | cytosol | 6.3.2.9 | WP_083577479.1 | -
UDP-N-acetylmuramoyl-L-alanyl-D-glutamyl-meso-2,6-diaminopimelate synthetase | Meso-2,6-Diaminoheptanedioate + ATP + UDP-N-acetylmuramoyl-L-alanyl-D-glutamate -> ADP + H+ + Phosphate + UDP-N-acetylmuramoyl-L-alanyl-D-gamma-glutamyl-meso-2,6-diaminopimelate | cytosol | 6.3.2.13 | WP_072846270.1 or WP_072846682.1 | -
Alpha-D-glucose cytidylyltransferase | CTP + D-Glucose 1-phosphate + H+ <-> Diphosphate + CDP-glucose | cytosol | 2.7.7.33 | WP_072845341.1 | -
CDP glucose 4 6 dehydratase | CDP-glucose -> H2O + CDP-4-dehydro-6-deoxy-D-glucose | cytosol | 4.2.1.45 | - | -
CDP 4 dehydro 6 deoxyglucose reductase | H+ + NADH + CDP-4-dehydro-6-deoxy-D-glucose -> H2O + NAD+ + CDP-4-dehydro-3-6-dideoxy-D-glucose | cytosol | - | - | -
CDP abequose synthase | H+ + NADH + CDP-4-dehydro-3-6-dideoxy-D-glucose -> NAD+ + CDP-abequose | cytosol | - | - | -
Abequosyl transferase | CDP-abequose + Undecaprenyl diphosphate galactose-rhamnose-mannose -> CDP + H+ + Undecaprenyl diphosphate galactose-rhamnose-mannose-abequose | cytosol | - | - | -
O-antigen Acetyl-Transferase | Acetyl-CoA + Undecaprenyl diphosphate galactose-rhamnose-mannose-abequose -> CoA + Undecaprenyl diphosphate galactose-rhamnose-mannose-abequose-acetyl | cytosol | - | - | -
Glucose-1-phosphate thymidylyltransferase | DTTP + D-Glucose 1-phosphate + H+ -> DTDPglucose + Diphosphate | cytosol | 2.7.7.24 | WP_072844506.1 or WP_072845341.1 | -
DTDPglucose 4,6-dehydratase | DTDPglucose -> DTDP-4-dehydro-6-deoxy-D-glucose + H2O | cytosol | 4.2.1.46 | WP_072844511.1 or WP_072844619.1 or WP_072847303.1 | -
DTDP-4-dehydrorhamnose 3,5-epimerase | DTDP-4-dehydro-6-deoxy-D-glucose -> DTDP-4-dehydro-6-deoxy-L-mannose | cytosol | 5.1.3.13 | WP_072844505.1 or WP_072845416.1 | -
DTDP-4-dehydrorhamnose reductase | DTDP-4-dehydro-6-deoxy-L-mannose + H+ + NADPH -> DTDP-L-rhamnose + NADP+ | cytosol | 1.1.1.133 | WP_072843635.1 | -
Rhamnosyl transferase | DTDP-L-rhamnose + Undecaprenyl diphosphate galactose -> DTDP + H+ + Undecaprenyl diphosphate galactose-rhamnose | cytosol | - | - | -
Mannosyl transferase | GDP-D-mannose + Undecaprenyl diphosphate galactose-rhamnose -> GDP + H+ + Undecaprenyl diphosphate galactose-rhamnose-mannose | cytosol | - | - | -
UTP-glucose-1-phosphate uridylyltransferase (irreversible) | D-Glucose 1-phosphate + H+ + UTP -> Diphosphate + UDPglucose | cytosol | 2.7.7.9 | WP_072847439.1 | -
UDPglucose 6-dehydrogenase | H2O + 2 NAD+ + UDPglucose -> 3 H+ + 2 NADH + UDP-D-glucuronate | cytosol | 1.1.1.22 | WP_072846592.1 | -
Glutamine-fructose-6-phosphate transaminase | D-Fructose 6-phosphate + L-Glutamine -> D-Glucosamine 6-phosphate + L-Glutamate | cytosol | 2.6.1.16 | WP_072843771.1 | -
Glutamate racemase | D-Glutamate <-> L-Glutamate | cytosol | 5.1.1.3 | WP_072842747.1 | -
Myo-inositol 1-phosphatase | H2O + 1D-myo-Inositol 1-phosphate -> Myo-Inositol + Phosphate | cytosol | 3.1.3.25 | WP_072844660.1 or WP_072845666.1 or WP_083577169.1 | -
Undecaprenyl-diphosphatase | H2O + Undecaprenyl diphosphate -> H+ + Phosphate + Undecaprenyl phosphate | cytosol | - | WP_083577318.1 | -
Undecaprenol-phosphate galactosephosphotransferase | 2 H+ + Undecaprenyl phosphate + UDPgalactose -> UMP + Undecaprenyl diphosphate galactose | cytosol | - | - | -
GDP-mannose phyrophosphatase | GDP-D-mannose + H2O -> GMP + 2 H+ + D-Mannose 1-phosphate | cytosol | 3.6.1.21 | - | -
Mannose-1-phosphate guanylyltransferase (GDP) | GDP + H+ + D-Mannose 1-phosphate -> GDP-D-mannose + Phosphate | cytosol | 2.7.7.22 | WP_072843797.1 | -

Genes: WP_072843136.1, WP_072843318.1, WP_072843525.1, WP_072844749.1, WP_072846281.1, WP_072847261.1, WP_072847360.1, WP_083577498.1, WP_072843266.1, WP_072845188.1, WP_072844450.1, WP_072842767.1, WP_072842853.1, WP_072845159.1, WP_072845649.1, WP_072842486.1, WP_072842535.1, WP_072842605.1, WP_072846340.1, WP_072846482.1, WP_072847231.1, WP_072847242.1, WP_083577012.1, WP_072845372.1, WP_072845341.1, WP_072844506.1, WP_072847439.1, WP_072843771.1, WP_072842747.1, WP_072843797.1, WP_072844660.1, WP_072845666.1, WP_083577169.1, WP_072846268.1, WP_072844505.1, WP_072845416.1, WP_072843635.1, WP_072844511.1, WP_072844619.1, WP_072847303.1, WP_072846270.1, WP_072846682.1, WP_072846393.1, WP_072846266.1, WP_083577479.1, WP_072846265.1, WP_083577004.1, WP_083577318.1, WP_072846592.1, WP_072846269.1